# RNA processing > pre-mRNA splicing > spliceosome assembly and disassembly > assembly factor (GEMIN2)

Organism: Cucumis sativus L.
Source: MapMan bin assignment (PLAZA 5.0)

Genes assigned to this bin (1):
- CsaV3_4G003570

Identifier: 16.2.7.2
Parent bin: RNA processing > pre-mRNA splicing > spliceosome assembly and disassembly
